Organism: Olea europaea
Source: MapMan bin assignment (PLAZA 5.0)

Transporter (14):
Oeu027945.1 Oeu060965.1 Oeu019904.1 Oeu024463.1 Oeu019988.1 Oeu051949.2 Oeu003933.1 Oeu044168.1 Oeu003266.3 Oeu011495.1 Oeu027943.1 Oeu019901.1 Oeu055209.1 Oeu003932.1

Transporter (9):
Oeu055241.1, Oeu041862.2, Oeu020668.3, Oeu024117.2, Oeu044396.1, Oeu027409.1, Oeu021070.1, Oeu021069.1, Oeu054544.1

MapMan bin: Nutrient uptake > phosphorus assimilation > phosphate uptake
Identifier: 25.3.2
Parent bin: Nutrient uptake > phosphorus assimilation
Child terms with annotated genes: Nutrient uptake > phosphorus assimilation > phosphate uptake > phosphate transporter (PHT1) (14); Nutrient uptake > phosphorus assimilation > phosphate uptake > phosphate transporter (PHO1) (9)
